Carbohydrate-active enzymes of one genome, by CAZy family (locus or protein name [GenBank protein]).
Glycoside Hydrolases (GH) in 7 proteins; GlycosylTransferases (GT) in 25 proteins; Carbohydrate Esterases (CE) in 3 proteins; Carbohydrate-Binding Modules (CBM) in 2 proteins

GH2
  KFE16_00220 [QUO35049.1]
GH13
  KFE16_13820 [QUO34939.1]
  KFE16_12820 [QUO34762.1]
GH77
  KFE16_08650 (MalQ) [QUO34008.1]
  KFE16_03005 (fragment) [QUO36334.1]
GH190
  KFE16_03885 [QUO35689.1]
GT2
  KFE16_10950 [QUO34418.1]
  KFE16_10930 [QUO34414.1]
  KFE16_07215 [QUO36292.1]
  KFE16_07235 [QUO36376.1]
  KFE16_08410 [QUO33965.1]
  KFE16_10980 [QUO36421.1]
  KFE16_04955 [QUO35879.1]
GT4
  KFE16_10985 [QUO36422.1]
  KFE16_10970 [QUO34422.1]
  KFE16_11015 [QUO34429.1]
  KFE16_10945 [QUO34417.1]
GT5
  KFE16_01530 [QUO35272.1]
GT28
  KFE16_11185 [QUO34454.1]
  KFE16_04255 (MurG) [QUO35758.1]
GT32
  KFE16_10960 [QUO34420.1]
  KFE16_07240 [QUO36296.1]
GT35
  KFE16_01525 [QUO35271.1]
GT51
  KFE16_07675 [QUO33826.1]
GT119
  KFE16_04260 [QUO35759.1]
  KFE16_07355 [QUO33768.1]
  KFE16_05125 [QUO35908.1]
GT122
  KFE16_07250 [QUO36298.1]
  KFE16_11010 [QUO34428.1]
GTnc
  KFE16_04950 [QUO35878.1]
  KFE16_07230 [QUO36295.1]
CE4
  KFE16_07605 [QUO33814.1]
  KFE16_12195 [QUO34642.1]
  KFE16_00585 [QUO36307.1]
CBM48+GH13
  KFE16_01545 (GlgB) [QUO35275.1]
CBM50
  KFE16_11545 [QUO34525.1]

This is Clostridiaceae bacterium Marseille-Q4149.